A KEGG organism pathway
Organism: Candidatus Kaiserbacteria bacterium NC_groundwater_79_Ag_B-0.1um_58_26 (Prokaryotes > Bacteria > Bacteria incertae sedis > Bacteria candidate phyla)
Projected from a reference pathway through KEGG orthologs, so not all of it need apply to this organism.

Reactions
2-Phosphoglycolate => Glycolate. 2-Phosphoglycolate + H2O <=> Glycolate + Orthophosphate (R01334, EC 3.1.3.18). Catalysed by phosphoglycolate phosphatase: HYS26_01895.
Glycine => L-Serine. 5,10-Methylenetetrahydrofolate + Glycine + H2O <=> Tetrahydrofolate + L-Serine (R00945, EC 2.1.2.1). Catalysed by glycine hydroxymethyltransferase: HYS26_02360.

This pathway is Glyoxylate and dicarboxylate metabolism - Candidatus Kaiserbacteria bacterium NC_groundwater_79_Ag_B-0.1um_58_26.
KEGG pathway kbn00630
Class: Metabolism > Carbohydrate metabolism
